Organism: Amblyomma sculptum. Proteins placed by automatic annotation (unreviewed entries).

Sub-pathway: CDP-diacylglycerol from sn-glycerol 3-phosphate
Step 3 of 3: phosphatidate cytidylyltransferase (EC 2.7.7.41). Genes: A0A1E1XQD8
  a 1,2-diacyl-sn-glycero-3-phosphate + CTP + H(+) = a CDP-1,2-diacyl-sn-glycerol + diphosphate [RHEA:16229]

Not placed at a step:
Other members. Genes: A0A1E1XSR5

Pathway: CDP-diacylglycerol biosynthesis (phospholipid metabolism) in Amblyomma sculptum.
